16bestgem Undaria pinnatifida: flavonoid di-C-glucosylation
Organism: Undaria pinnatifida
4 reactions and 5 genes.

reaction | equation | compartment | EC | gene rule | PMID
4-COUMARATE--COA-LIGASE-RXN: 4-Coumarate:CoA ligase (AMP-forming) | 4-coumarate + CoA + ATP -> (E)-4-coumaroyl-CoA + AMP + diphosphate | cytosol | - | UNPIN0109CG0320 | -
NARINGENIN-CHALCONE-SYNTHASE-RXN: rxn01178 | 3 H+ + 3 malonyl-CoA + (E)-4-coumaroyl-CoA -> naringenin chalcone + 3 CO2 + 4 CoA | cytosol | - | (UNPIN0848CG0020 and UNPIN0159CG0230) or (UNPIN0687CG0020) or (UNPIN0848CG0020 and UNPIN0687CG0020 and UNPIN0159CG0230) | -
APIGNAR-RXN: Naringenin chalcone isomerase | naringenin chalcone -> (2S)-naringenin | cytosol | - | predicted_P_fluviatile_contig5_11150_1_vs_LG21;predicted_D_dichotoma_M_contig3457_11752_1_vs_LG21;predicted_D_dichotoma_M_contig471_14702_1_vs_LG15 | -
RXN-11468 | dihydro-4-coumaroyl-CoA + 3 malonyl-CoA + 3 H+ -> phloretin + 4 CoA + 3 CO2 | cytosol | - | (UNPIN0687CG0020) or (UNPIN0848CG0020 and UNPIN0159CG0230) or (UNPIN0848CG0020 and UNPIN0687CG0020 and UNPIN0159CG0230) | -